EMBL GEMs Loktanella koreensis DSM 17925: Murein Biosynthesis
Organism: Loktanella koreensis DSM 17925
11 reactions and 10 genes.
The model file names no subsystems; reactions are grouped by the subsystem or pathway that their identifiers have in BiGG, VMH, KEGG or MetaCyc, so a group may be only a fragment of its pathway.

1. Murein D,D-carboxypeptidase (murein5p3p) (periplasm) (MDDCP5pp), EC 3.4.16.4
   H2O + Two linked disacharide pentapeptide and tripeptide murein units (uncrosslinked, middle of chain) -> D-Alanine + Two linked disacharide tetrapeptide and tripeptide murein units (uncrosslinked, middle of chain)  (periplasm)
   Genes: WP_089989273.1 or WP_089990112.1 or WP_089995076.1

2. Murein polymerizing transglycosylase (MPTG)
   2 Undecaprenyl-diphospho-N-acetylmuramoyl-(N-acetylglucosamine)-L-ala-D-glu-meso-2,6-diaminopimeloyl-D-ala-D-ala [cytosol] -> 2 H+ [cytosol] + 2 Undecaprenyl diphosphate [cytosol] + Two linked disacharide pentapeptide murein units (uncrosslinked, middle of chain) [periplasm]
   Genes: WP_089991824.1 or WP_089992562.1 or WP_089995454.1 or WP_089996972.1 or (WP_089993371.1 and WP_089996972.1)

3. Murein crosslinking transpeptidase 1A:(A2pm->D-ala) (periplasm) (MCTP1App)
   Two linked disacharide pentapeptide murein units (uncrosslinked, middle of chain) -> D-Alanine + Two disacharide linked murein units, pentapeptide crosslinked tetrapeptide (A2pm->D-ala) (middle of chain)  (periplasm)
   Genes: WP_089989221.1

4. Murein D,D-carboxypeptidase (murein5px4p) (periplasm) (MDDCP1pp), EC 3.4.16.4
   H2O + Two disacharide linked murein units, pentapeptide crosslinked tetrapeptide (A2pm->D-ala) (middle of chain) -> D-Alanine + Two disacharide linked murein units, tetrapeptide corsslinked tetrapeptide (A2pm->D-ala) (middle of chain)  (periplasm)
   Genes: WP_089989273.1 or WP_089990112.1 or WP_089995076.1

5. Murein crosslinking transpeptidase 1B:(A2pm->A2pm) (periplasm) (MCTP1Bpp)
   Two linked disacharide pentapeptide murein units (uncrosslinked, middle of chain) -> D-Alanyl-D-alanine + Two disacharide linked murein units, pentapeptide corsslinked tripeptide (A2pm->A2pm) (middle of chain)  (periplasm)
   Genes: WP_089989221.1

6. Murein L,D-carboxypeptidase (murein5px3p) (periplasm) (MLDCP3App), EC 3.4.17.13
   H2O + Two disacharide linked murein units, pentapeptide corsslinked tripeptide (A2pm->A2pm) (middle of chain) -> D-Alanyl-D-alanine + Two disacharide linked murein units, tripeptide crosslinked tripeptide (A2pm->A2pm) (middle of chain)  (periplasm)

7. Murein D,D-carboxypeptidase (murein5p5p) (periplasm) (MDDCP3pp), EC 3.4.16.4
   H2O + Two linked disacharide pentapeptide murein units (uncrosslinked, middle of chain) -> D-Alanine + Two linked disacharide pentapeptide and tetrapeptide murein units (uncrosslinked, middle of chain)  (periplasm)
   Genes: WP_089989273.1 or WP_089990112.1 or WP_089995076.1

8. Murein D,D-carboxypeptidase (murein5p4p) (periplasm) (MDDCP4pp), EC 3.4.16.4
   H2O + Two linked disacharide pentapeptide and tetrapeptide murein units (uncrosslinked, middle of chain) -> D-Alanine + Two linked disacharide tetrapeptide murein units (uncrosslinked, middle of chain)  (periplasm)
   Genes: WP_089989273.1 or WP_089990112.1 or WP_089995076.1

9. Murein polymerizing transglycosylase 2 (three linked units) (MPTG2)
   Undecaprenyl-diphospho-N-acetylmuramoyl-(N-acetylglucosamine)-L-ala-D-glu-meso-2,6-diaminopimeloyl-D-ala-D-ala [cytosol] + Two linked disacharide pentapeptide murein units (uncrosslinked, middle of chain) [periplasm] -> H+ [cytosol] + Undecaprenyl diphosphate [cytosol] + Three linked disacharide pentapeptide murein units (uncrosslinked, middle of chain) [periplasm]
   Genes: WP_089996202.1 or WP_089996972.1 or (WP_089993371.1 and WP_089996972.1)

10. Murein crosslinking transpeptidase 1A:(A2pm->D-ala) (periplasm) (MCTP2App)
   Three linked disacharide pentapeptide murein units (uncrosslinked, middle of chain) -> 2 D-Alanine + Three disacharide linked murein units (pentapeptide crosslinked tetrapeptide (A2pm->D-ala) tetrapeptide corsslinked tetrapeptide (A2pm->D-ala)) (middle of chain)  (periplasm)
   Genes: WP_089989221.1

11. Murein D,D-carboxypeptidase (murein5px4px4p) (periplasm) (MDDCP2pp), EC 3.4.16.4
   H2O + Three disacharide linked murein units (pentapeptide crosslinked tetrapeptide (A2pm->D-ala) tetrapeptide corsslinked tetrapeptide (A2pm->D-ala)) (middle of chain) -> D-Alanine + Three disacharide linked murein units (tetrapeptide crosslinked tetrapeptide (A2pm->D-ala) & tetrapeptide corsslinked tetrapeptide (A2pm->D-ala)) (middle of chain)  (periplasm)
   Genes: WP_089989273.1 or WP_089990112.1 or WP_089995076.1